A KEGG organism pathway
Organism: Corynebacterium deserti (Prokaryotes > Bacteria > Actinomycetota > Corynebacterium)
Derived from the reference map by orthology, which does not show that the pathway is active here.

[Reactions]
* Chorismate <=> Isochorismate (R01717, EC 5.4.4.2). Catalysed by isochorismate synthase: menF (CDES_06235).
* 2,3-Dihydroxybenzoate => Enterochelin. 6 ATP + 3 2,3-Dihydroxybenzoate + 3 L-Serine <=> Enterochelin + 6 AMP + 6 Diphosphate (R07644, EC 6.3.2.14). Catalysed by enterobactin synthetase component D / holo-[acyl-carrier protein] synthase: CDES_08870.

[Other genes on the map]
* /: holo-[acyl-carrier protein] synthase [EC:6.3.2.14 2.7.8.7]

The pathway described above: Biosynthesis of siderophore group nonribosomal peptides - Corynebacterium deserti
KEGG pathway cdx01053
Class: Metabolism > Metabolism of terpenoids and polyketides
